Organism: Fusarium floridanum. Proteins placed by automatic annotation (unreviewed entries).

Other members. Genes: CEP51_010011 (A0A428RFW0), CEP51_008983 (A0A428RJ73), CEP51_005668 (A0A428RVY1)

Pathway: protein sumoylation (protein modification) in Fusarium floridanum.
